External stimuli response > light > UV-B light > transcriptional regulator (HY5)
Zea mays, MapMan bin assignment (PLAZA 5.0)

Identifier: 26.1.3.2
Parent bin: External stimuli response > light > UV-B light

Genes assigned to this bin (5):
- LOC100192956 (uncharacterized LOC100192956)
- LOC100286123 (uncharacterized LOC100286123)
- LOC103634871 (transcription factor HY5)
- LOC103638645 (transcription factor HY5)
- Zm00001eb424050
